One subsystem of EMBL GEMs Tistrella mobilis KA081020 065, a genome-scale metabolic model of Tistrella mobilis KA081020 065: 16 reactions and 21 genes.
The model file names no subsystems; reactions are grouped by the subsystem or pathway that their identifiers have in BiGG, VMH, KEGG or MetaCyc, so a group may be only a fragment of its pathway.

- Allantoate + H2O <-> (-)-Ureidoglycolate + Urea in the cytosol. Allantoate amidinohydrolase  reversible (EC 3.5.3.4), encoded by WP_014748065.1.
- ATP + Alpha-D-Ribose 5-phosphate <-> AMP + H+ + 5-Phospho-alpha-D-ribose 1-diphosphate in the cytosol. Phosphoribosylpyrophosphate synthetase (EC 2.7.6.1), encoded by WP_041604782.1.
- ATP + 5-Phospho-alpha-D-ribose 1-diphosphate -> Diphosphate + 1-(5-Phosphoribosyl)-ATP in the cytosol. ATP phosphoribosyltransferase (EC 2.4.2.17), encoded by WP_014744519.1.
- H2O + 1-(5-Phosphoribosyl)-ATP -> H+ + Diphosphate + 1-(5-Phosphoribosyl)-AMP in the cytosol. Phosphoribosyl-ATP pyrophosphatase (EC 3.6.1.31), encoded by WP_014746878.1 or K6J18_RS20970 [WP_014746879_1].
- H2O + 1-(5-Phosphoribosyl)-AMP -> 1-(5-Phosphoribosyl)-5-[(5-phosphoribosylamino)methylideneamino]imidazole-4-carboxamide in the cytosol. Phosphoribosyl-AMP cyclohydrolase (EC 3.5.4.19), encoded by WP_014746878.1 or K6J18_RS20970 [WP_014746879_1].
- 1-(5-Phosphoribosyl)-5-[(5-phosphoribosylamino)methylideneamino]imidazole-4-carboxamide <-> 5-[(5-phospho-1-deoxyribulos-1-ylamino)methylideneamino]-1-(5-phosphoribosyl)imidazole-4-carboxamide in the cytosol. 1-(5-phosphoribosyl)-5-[(5-phosphoribosylamino)methylideneamino)imidazole-4-carboxamide isomerase (EC 5.3.1.16), encoded by hisA [WP_014746876_1].
- L-Glutamine + 5-[(5-phospho-1-deoxyribulos-1-ylamino)methylideneamino]-1-(5-phosphoribosyl)imidazole-4-carboxamide -> 5-Amino-1-(5-Phospho-D-ribosyl)imidazole-4-carboxamide + D-erythro-1-(Imidazol-4-yl)glycerol 3-phosphate + L-Glutamate + H+ in the cytosol. Imidazole-glycerol-3-phosphate synthase (EC 4.1.3.-), encoded by WP_014746875.1 and WP_014746877.1.
- D-erythro-1-(Imidazol-4-yl)glycerol 3-phosphate -> H2O + 3-(Imidazol-4-yl)-2-oxopropyl phosphate in the cytosol. Imidazoleglycerol-phosphate dehydratase (EC 4.2.1.19), encoded by WP_014746873.1.
- L-Glutamate + 3-(Imidazol-4-yl)-2-oxopropyl phosphate -> 2-Oxoglutarate + L-Histidinol phosphate in the cytosol. Histidinol-phosphate transaminase (EC 2.6.1.9), encoded by WP_014743659.1.
- H2O + L-Histidinol phosphate -> L-Histidinol + Phosphate in the cytosol. Histidinol-phosphatase (EC 3.1.3.15), encoded by WP_014744001.1 or K6J18_RS18355 [WP_014746345_1].
- H2O + L-Histidinol + 2 NAD+ -> 3 H+ + L-Histidine + 2 NADH in the cytosol. Histidinol dehydrogenase (EC 1.1.1.23), encoded by WP_014743956.1 or WP_014744520.1.
- L-Histidine -> Ammonium + Urocanate in the cytosol. Histidase r (EC 4.3.1.3), encoded by WP_014745861.1 or WP_014746465.1 or WP_014748328.1.
- H2O + Urocanate -> 4-Imidazolone-5-propanoate in the cytosol. Urocanase (EC 4.2.1.49), encoded by WP_014746464.1.
- H2O + 4-Imidazolone-5-propanoate -> H+ + N-Formimidoyl-L-glutamate in the cytosol. Imidazolonepropionase (EC 3.5.2.7), encoded by WP_014745863.1.
- 2 H+ + H2O + N-Formimidoyl-L-glutamate -> Ammonia + N-Formyl-L-glutamate in the cytosol. FORGLUIH (EC 3.5.3.13), encoded by WP_014745862.1.
- H2O + N-Formyl-L-glutamate -> Formate + L-Glutamate + 2 H+ in the cytosol. N-Formyl-L-glutamate amidohydrolase (EC 3.5.1.68), encoded by WP_041606147.1.

Genes: WP_014748065.1, WP_014744519.1, WP_014745862.1, WP_014745861.1, WP_014746465.1, WP_014748328.1, WP_014743956.1, WP_014744520.1, WP_014744001.1, K6J18_RS18355, WP_014743659.1, WP_014746875.1, WP_014746877.1, WP_014746873.1, WP_014745863.1, WP_041606147.1, WP_014746878.1, K6J18_RS20970, hisA, WP_041604782.1, WP_014746464.1

Subsystem: Histidine metabolism